EIF5A hypusination in Chunga burmeisteri

Class: Protein modification. Proteins placed by automatic annotation (unreviewed entries).

Member: deoxyhypusine monooxygenase (EC 1.14.99.29). Genes: Dohh (CHUBUR_R13379, A0A7K5H639)
  [eIF5A protein]-deoxyhypusine + AH2 + O2 = [eIF5A protein]-hypusine + A + H2O [RHEA:14101]
